2572088.3 (emmamglass/ProbioticsAndWomensHealth): Glycine, serine and threonine metabolism
Organism: Candidatus Nanosynbacter featherlites
5 reactions and 4 genes.
The model file names no subsystems; reactions are grouped by the subsystem or pathway that their identifiers have in BiGG, VMH, KEGG or MetaCyc, so a group may be only a fragment of its pathway.
The model names genes by KEGG entries, such as mhd:Marky_0707. These are probably homologs, not this organism's own genes.

1. dihydrolipoylprotein:NAD+ oxidoreductase, EC 1.8.1.4
   Dihydrolipolprotein + NAD <-> Lipoylprotein + NADH + H+  (cytosol)
   Genes: mhd:Marky_0707

2. ATP:L-homoserine O-phosphotransferase, EC 2.7.1.39
   L-Homoserine + ATP -> O-Phospho-L-homoserine + ADP + H+  (cytosol)
   Genes: hsw:Hsw_PA0101

3. 5,10-Methylenetetrahydrofolate:glycine hydroxymethyltransferase, EC 2.1.2.1
   L-Serine + Tetrahydrofolate <-> H2O + Glycine + 5-10-Methylenetetrahydrofolate  (cytosol)
   Genes: sox:TM7x_02970

4. L-Serine Hydro-Lyase (Adding Hydrogen Sulfide, L-Cysteine-Forming), EC 4.2.1.22
   H2S + L-Serine + H+ <-> H2O + L-Cysteine  (cytosol)
   Genes: xfa:XF_0603

5. CYSTATHIONINE-BETA-SYNTHASE-RXN, EC 4.2.1.22
   Homocysteine + L-Serine <-> (2R)-2-azaniumyl-4-{[(2R)-2-azaniumyl-2-carboxylatoethyl]sulfanyl}butanoate + H2O  (cytosol)
   Genes: xfa:XF_0603